Photorespiration

Organism: Trifolium pratense
Source: Plant Reactome R-TPR-1119312; GO: photorespiration (GO:0009853)

Inferred computationally, by protein orthology, from the curated rice pathway; names of forms and residue numbers follow that pathway's proteins.

Parent pathway: Metabolism and regulation

Steps (the source gives no order; links and order are inferred where one step's product is used by another):

Reaction 1: glycolate+O2 -> glyoxylate+H2O2
Inputs: glycolate
Outputs: glyoxylate
Location: peroxisomal matrix
Catalysed by: LOC123898378, (S)-2-hydroxy-acid oxidase activity (EC 1.1.3.15)
Leads to: step 4, step 2

Reaction 2: serine+glyoxylate -> glycine+hydroxypyruvate
Inputs: L-Ser + glyoxylate
Outputs: hydroxypyruvate + Gly
Location: peroxisomal matrix
Catalysed by: LOC123917299, L-serine:glyoxylate transaminase activity (EC 2.6.1.45)
Where:
  L-Ser = L-serine
  hydroxypyruvate = 3-hydroxypyruvic acid
  Gly = glycine
Leads to: step 3

Reaction 3: hydroxypyruvate+NADH -> glycerate+NAD+
Inputs: hydroxypyruvate + NADH
Outputs: glycerate + NAD+
Location: peroxisomal matrix
Catalysed by: Tp57577_TGAC_v2_gene36351, hydroxypyruvate reductase (NADH) activity (EC 1.1.1.29)
Where:
  glycerate = D-glyceric acid

Reaction 4: glyoxylate+glutamate -> glycine+alpha-ketoglutarate
Inputs: L-Glu + glyoxylate
Outputs: Gly + 2OG
Location: peroxisomal matrix
Catalysed by: Tp57577_TGAC_v2_gene38783, glycine:2-oxoglutarate transaminase activity (EC 2.6.1.4)
Where:
  L-Glu = L-glutamic acid
  2OG = 2-oxoglutarate(2-)

Reaction 5: D-ribulose-1,5-bisphosphate+O2 -> 2-phosphoglycolate+3-phosphoglycerate
Inputs: D-ribulose-1,5-bisphosphate + O2
Outputs: 2-phosphoglycolate + 3PG
Location: chloroplast
Catalysed by: RuBisCO, ribulose-bisphosphate carboxylase activity (EC 4.1.1.39)
Where:
  D-ribulose-1,5-bisphosphate = D-ribose 1,5-bisphosphate
  2-phosphoglycolate = 2-phosphoglycolic acid
  3PG = 3-phosphonato-D-glycerate(3-)
  RuBisCO = complex of rbcS, Ghost homologue of rbcL
  rbcS = any of Homologues of rbcS, LOC123907074
  Homologues of rbcS = any of Tp57577_TGAC_v2_gene32462, Tp57577_TGAC_v2_gene32455, Tp57577_TGAC_v2_gene40847
Leads to: step 6

Reaction 6: 2-phosphoglycolate+H2O -> glycolate+phosphate
Inputs: 2-phosphoglycolate + H2O
Outputs: glycolate + phosphate
Location: chloroplast
Catalysed by: Homologues of Phosphoglycolate phosphatase, phosphoglycolate phosphatase activity (EC 3.1.3.18)
Where:
  glycolate = glycolic acid
  Homologues of Phosphoglycolate phosphatase = any of Tp57577_TGAC_v2_gene31016, Tp57577_TGAC_v2_gene17531

Reaction 7: glycine+5,10-CH2-THF -> serine+THF
Inputs: Gly + 5,10-methylene-THF
Outputs: L-Ser + THF
Location: mitochondrial matrix
Where:
  5,10-methylene-THF = (6R)-5,10-methylenetetrahydrofolate(2-)
  THF = (6S)-5,6,7,8-tetrahydrofolate(2-)
Leads to: step 8

Reaction 8: glycine+NAD+THF -> 5,10-ch2-THF+CO2+NH3+NADH
Inputs: Gly + NAD+ + THF
Outputs: 5,10-methylene-THF + CO2 + NADH + NH3
Location: mitochondrial matrix
Catalysed by: GDC, glycine dehydrogenase (decarboxylating) activity (EC 1.4.4.2)
Where:
  GDC = complex of GDC-H, Tp57577_TGAC_v2_gene12526, Tp57577_TGAC_v2_gene13011, LOC123907850
  GDC-H = any of LOC123907686, Tp57577_TGAC_v2_gene7825
Leads to: step 7

Reaction 9: glycerate+ATP -> 3-phosphoglycerate+ADP
Inputs: glycerate + ATP
Outputs: ADP + 3PG
Location: chloroplast

Members (15): LOC123898378, LOC123907074, LOC123907686, LOC123907850, LOC123917299, Tp57577_TGAC_v2_gene12526, Tp57577_TGAC_v2_gene13011, Tp57577_TGAC_v2_gene17531, Tp57577_TGAC_v2_gene31016, Tp57577_TGAC_v2_gene32455, Tp57577_TGAC_v2_gene32462, Tp57577_TGAC_v2_gene36351, Tp57577_TGAC_v2_gene38783, Tp57577_TGAC_v2_gene40847, Tp57577_TGAC_v2_gene7825